One subsystem of phaeogem Ectocarpus subulatus, a genome-scale metabolic model of Ectocarpus subulatus: 3 reactions and 12 genes.

reaction | equation | compartment | EC | gene rule | PMID
4-Hydroxyphenylethanol:NAD+ oxidoreductase | H+ + (4-hydroxyphenyl)acetaldehyde + NADH => 4-tyrosol + NAD+ | cytosol | - | (EsuBft183_10) or (EsuBft575_6) or (EsuBft1857_2) | -
L-tyrosine:pyruvate aminotransferase | L-tyrosine + pyruvate <=> 3-(4-hydroxyphenyl)pyruvate + L-alanine | cytosol | - | EsuBft591_8 | -
L-Tyrosine:2-oxoglutarate aminotransferase | L-tyrosine + 2-oxoglutarate <=> 3-(4-hydroxyphenyl)pyruvate + L-glutamate | cytosol | - | (EsuBft5742_2) or (EsuBft311_6) or (EsuBft40_18) or (EsuBft1211_3) or (EsuBft450_4) or (EsuBft4420_2) or (EsuBft94_12) or (EsuBft425_21) | -

Subsystem: L-tyrosine degradation III